One subsystem of Path2Models BMID000000140971, a genome-scale metabolic model of Neurospora crassa (strain ATCC 24698 / 74-OR23-1A / CBS 708.71 / DSM 1257 / FGSC 987): 14 reactions and 12 genes.
The model assigns no subsystems; reactions are grouped by the KEGG pathway of their KEGG reaction, so a group may be only a fragment of its pathway. Arrows are two-way because the pipeline did not curate directions.

- ATP + L-aspartate(1-) <=> 4-phosphonato-L-aspartic acid(2-) + ADP in the intracellular. ATP:L-aspartate 4-phosphotransferase (EC 2.7.2.4), encoded by NCU04118.
- H(+) + 4-phosphonato-L-aspartic acid(2-) + NADPH <=> L-aspartate 4-semialdehyde + NADP(+) + phosphate in the intracellular. L-Aspartate-4-semialdehyde:NADP+ oxidoreductase (phosphorylating) (EC 1.2.1.11), encoded by hom-1.
- H(+) + NADH(2-) + L-aspartate 4-semialdehyde <=> L-homoserine zwitterion + NAD(+) in the intracellular. L-Homoserine:NAD+ oxidoreductase (EC 1.1.1.3), encoded by NCU03935.
- H(+) + L-aspartate 4-semialdehyde + NADPH <=> L-homoserine zwitterion + NADP(+) in the intracellular. L-homoserine:NADP+ oxidoreductase (EC 1.1.1.3), encoded by NCU03935.
- H2O + L-saccharopine + NADP(+) <=> H(+) + allysine zwitterion + NADPH + L-glutamate in the intracellular. N6-(L-1,3-Dicarboxypropyl)-L-lysine:NADP+ oxidoreductase (EC 1.5.1.10, 1.5.1.9), encoded by NCU03748.
- H(+) + alpha-Aminoadipoyl-S-acyl enzyme + NADPH <=> allysine zwitterion + NADP(+) + Holo-Lys2 in the intracellular. L-2-Aminoadipate-6-semialdehyde:NAD(P)+ 6-oxidoreductase (EC 1.2.1.31), encoded by lys-3.
- L-Aminoadipate_adenylate + Holo-Lys2 <=> H(+) + AMP + alpha-Aminoadipoyl-S-acyl enzyme in the intracellular. L-2-Aminoadipate-6-semialdehyde:NAD(P)+ 6-oxidoreductase (EC 1.2.1.31), encoded by lys-3.
- 2-oxoglutarate + L-2-aminoadipate <=> 2-oxoadipate(2-) + L-glutamate in the intracellular. L-2-aminoadipate:2-oxoglutarate aminotransferase (EC 2.6.1.39), encoded by NCU09116.
- NAD(+) + (1R,2S)-homoisocitrate <=> NADH(2-) + CO(2) + 2-oxoadipate(2-) in the intracellular. (1R,2S)-1-hydroxybutane-1,2,4-tricarboxylate:NAD+ oxidoreductase (decarboxylating) (EC 1.1.1.286, 1.1.1.87), encoded by lys-7.
- H2O + L-saccharopine + NAD(+) <=> H(+) + NADH(2-) + 2-oxoglutarate + L-lysinium(1+) in the intracellular. N6-(L-1,3-Dicarboxypropyl)-L-lysine:NAD+ oxidoreductase (L-lysine-forming) (EC 1.5.1.7), encoded by NCU03118.
- H2O + 2-oxoglutarate + acetyl-CoA(4-) <=> H(+) + (2R)-homocitrate + CoA in the intracellular. acetyl-CoA:2-oxoglutarate C-acetyltransferase (thioester-hydrolysing, carboxymethyl forming) (EC 2.3.3.14, 4.1.3.21), encoded by lys-5.
- H2O + but-1-ene-1,2,4-tricarboxylate <=> (2R)-homocitrate in the intracellular. 2-Hydroxybutane-1,2,4-tricarboxylate hydro-lyase (EC 4.2.1.114, 4.2.1.36, 4.2.1.79), encoded by tca-3 or NCU04280.
- H(+) + L-2-aminoadipate + ATP <=> diphosphate(3-) + L-Aminoadipate_adenylate in the intracellular. L-2-aminoadipate-6-semialdehyde:NAD(P)+ 6-oxidoreductase (EC 1.2.1.31), encoded by lys-3.
- H2O + but-1-ene-1,2,4-tricarboxylate <=> (1R,2S)-homoisocitrate in the intracellular. Homoisocitrate hydro-lyase (EC 4.2.1.114, 4.2.1.36), encoded by lys-6.

Subsystem: Lysine biosynthesis